Pathway: Terpenoid backbone biosynthesis - Acidithiobacillus ferrivorans
KEGG pathway afi00900
Organism: Acidithiobacillus ferrivorans (Prokaryotes > Bacteria > other Pseudomonadota > Acidithiobacillus)
Genes are placed on KEGG's reference pathway by orthology. The organism may not use every step.
Class: Metabolism > Metabolism of terpenoids and polyketides

[C5 isoprenoid biosynthesis, non-mevalonate pathway (module M00096, partly present)]
Step 1: D-Glyceraldehyde 3-phosphate + Pyruvate <=> 1-Deoxy-D-xylulose 5-phosphate. Pyruvate + D-Glyceraldehyde 3-phosphate <=> 1-Deoxy-D-xylulose 5-phosphate + CO2 (R05636, EC 2.2.1.7). Catalysed by 1-deoxy-D-xylulose-5-phosphate synthase: Acife_1701.
Step 2: 1-Deoxy-D-xylulose 5-phosphate => 2-C-Methyl-D-erythritol 4-phosphate. 2-C-Methyl-D-erythritol 4-phosphate + NADP+ <=> 1-Deoxy-D-xylulose 5-phosphate + NADPH + H+ (R05688, EC 1.1.1.267). Catalysed by 1-deoxy-D-xylulose-5-phosphate reductoisomerase: Acife_1302.
Step 3: 2-C-Methyl-D-erythritol 4-phosphate => 4-(Cytidine 5'-diphospho)-2-C-methyl-D-erythritol. 2-C-Methyl-D-erythritol 4-phosphate + CTP <=> 4-(Cytidine 5'-diphospho)-2-C-methyl-D-erythritol + Diphosphate (R05633, EC 2.7.7.60). Catalysed by 2-C-methyl-D-erythritol 4-phosphate cytidylyltransferase: Acife_2665.
Step 4: 4-(Cytidine 5'-diphospho)-2-C-methyl-D-erythritol => 2-Phospho-4-(cytidine 5'-diphospho)-2-C-methyl-D-erythritol. 4-(Cytidine 5'-diphospho)-2-C-methyl-D-erythritol + ATP <=> 2-Phospho-4-(cytidine 5'-diphospho)-2-C-methyl-D-erythritol + ADP (R05634, EC 2.7.1.148). Catalysed by 4-diphosphocytidyl-2-C-methyl-D-erythritol kinase: Acife_0545.
Step 5: 2-Phospho-4-(cytidine 5'-diphospho)-2-C-methyl-D-erythritol => 2-C-Methyl-D-erythritol 2,4-cyclodiphosphate. 2-Phospho-4-(cytidine 5'-diphospho)-2-C-methyl-D-erythritol <=> 2-C-Methyl-D-erythritol 2,4-cyclodiphosphate + CMP (R05637, EC 4.6.1.12). Catalysed by 2-C-methyl-D-erythritol 2,4-cyclodiphosphate synthase: Acife_2664.
Step 6: 2-C-Methyl-D-erythritol 2,4-cyclodiphosphate => 1-Hydroxy-2-methyl-2-butenyl 4-diphosphate. 2-C-Methyl-D-erythritol 2,4-cyclodiphosphate + 2 Reduced ferredoxin <=> 1-Hydroxy-2-methyl-2-butenyl 4-diphosphate + H2O + 2 Oxidized ferredoxin (R08689, EC 1.17.7.1). Catalysed by (E)-4-hydroxy-3-methylbut-2-enyl-diphosphate synthase: Acife_1515. Alternatively: 1-Hydroxy-2-methyl-2-butenyl 4-diphosphate + H2O + Oxidized flavodoxin <=> 2-C-Methyl-D-erythritol 2,4-cyclodiphosphate + Reduced flavodoxin (R10859, EC 1.17.7.3). Catalysed by (E)-4-hydroxy-3-methylbut-2-enyl-diphosphate synthase: Acife_1515.
Step 7: 1-Hydroxy-2-methyl-2-butenyl 4-diphosphate => Isopentenyl diphosphate. 1-Hydroxy-2-methyl-2-butenyl 4-diphosphate + 2 Reduced ferredoxin + 2 H+ <=> Isopentenyl diphosphate + 2 Oxidized ferredoxin + H2O (R05884, EC 1.17.7.4). Catalysed by 4-hydroxy-3-methylbut-2-en-1-yl diphosphate reductase: Acife_0194.
Step 8: Isopentenyl diphosphate <=> Dimethylallyl diphosphate. Reaction R01123. No gene is listed for this step.

[C10-C20 isoprenoid biosynthesis, bacteria (module M00364, partly present)]
Step 1: Dimethylallyl diphosphate + Isopentenyl diphosphate => Geranyl diphosphate. Dimethylallyl diphosphate + Isopentenyl diphosphate <=> Diphosphate + Geranyl diphosphate (R01658, EC 2.5.1.1). Catalysed by farnesyl diphosphate synthase: Acife_1700.
Step 2: Geranyl diphosphate + Isopentenyl diphosphate => trans,trans-Farnesyl diphosphate. Geranyl diphosphate + Isopentenyl diphosphate <=> Diphosphate + trans,trans-Farnesyl diphosphate (R02003, EC 2.5.1.10). Catalysed by farnesyl diphosphate synthase: Acife_1700.
Step 3: trans,trans-Farnesyl diphosphate + Isopentenyl diphosphate => Geranylgeranyl diphosphate. Reaction R02061. No gene is listed for this step.

[Further reactions]
  trans-Anhydromevalonate 5-phosphate => Isopentenyl phosphate. trans-Anhydromevalonate 5-phosphate <=> Isopentenyl phosphate + CO2 (R12895, EC 4.1.1.126). Catalysed by flavin prenyltransferase: Acife_1116.
  1-Hydroxy-2-methyl-2-butenyl 4-diphosphate => Dimethylallyl diphosphate. Dimethylallyl diphosphate + 2 Oxidized ferredoxin + H2O <=> 1-Hydroxy-2-methyl-2-butenyl 4-diphosphate + 2 Reduced ferredoxin + 2 H+ (R08210, EC 1.17.7.4). Catalysed by 4-hydroxy-3-methylbut-2-en-1-yl diphosphate reductase: Acife_0194.
  trans,trans-Farnesyl diphosphate => di-trans,poly-cis-Undecaprenyl diphosphate. trans,trans-Farnesyl diphosphate + 8 Isopentenyl diphosphate <=> di-trans,poly-cis-Undecaprenyl diphosphate + 8 Diphosphate (R06447, EC 2.5.1.31). Catalysed by undecaprenyl diphosphate synthase: Acife_1300, Acife_1329, Acife_2099.
  trans,trans-Farnesyl diphosphate => all-trans-Octaprenyl diphosphate. trans,trans-Farnesyl diphosphate + 5 Isopentenyl diphosphate <=> all-trans-Octaprenyl diphosphate + 5 Diphosphate (R09248, EC 2.5.1.90). Catalysed by octaprenyl-diphosphate synthase: Acife_0259.
